Pyridoxal 5'-phosphate biosynthesis in Streptomyces boncukensis

Class: Cofactor biosynthesis. Proteins placed by automatic annotation (unreviewed entries).

Member: pyridoxal 5'-phosphate synthase (glutamine hydrolyzing) (EC 4.3.3.6). Genes: pdxS (G5C65_06685, A0A6G4WS01)
  aldehydo-D-ribose 5-phosphate + D-glyceraldehyde 3-phosphate + L-glutamine = pyridoxal 5'-phosphate + L-glutamate + phosphate + 3 H2O + H(+) [RHEA:31507]
Member: pyridoxal 5'-phosphate synthase (glutamine hydrolyzing) (EC 4.3.3.6); glutaminase (EC 3.5.1.2). Genes: pdxT (G5C65_06690, A0A6G4WTU4)
  aldehydo-D-ribose 5-phosphate + D-glyceraldehyde 3-phosphate + L-glutamine = pyridoxal 5'-phosphate + L-glutamate + phosphate + 3 H2O + H(+) [RHEA:31507]
  L-glutamine + H2O = L-glutamate + NH4(+) [RHEA:15889]
